Lipopolysaccharide biosynthesis in Paracoccus haeundaensis

Class: Bacterial outer membrane biogenesis. Proteins placed by automatic annotation (unreviewed entries).

Member: 3-deoxy-8-phosphooctulonate synthase (EC 2.5.1.55). Genes: kdsA (FHD67_10840, A0A5C4R5K7)
  D-arabinose 5-phosphate + phosphoenolpyruvate + H2O = 3-deoxy-alpha-D-manno-2-octulosonate-8-phosphate + phosphate [RHEA:14053]
